LOC105045012 targets (part 1 of 2)
Elaeis guineensis, PlantRegMap

Product: ethylene-responsive transcription factor ERF118
Method: promoter scan with the factor's binding motif, no further support

Genes with the motif in their promoter (2874):
LOC105044701, LOC105048459, LOC105047949, LOC105043080, LOC105051092, LOC105044084, LOC105046474, LOC105044114, LOC105054824, LOC105060381, LOC105053093, LOC105051379, LOC105057245, LOC105045516, LOC105049970, LOC105046615, LOC105056704, LOC105043704, LOC105046108, LOC105050138, LOC105057036, LOC105049184, LOC105058987, LOC105037263, LOC105040551,
LOC105049661, LOC105060988, LOC105047615, LOC105052262, LOC105040781, LOC105032954, LOC105038792, LOC105057626, LOC105057448, LOC105042889, LOC105038766, LOC105037877, LOC105058581, LOC105052055, LOC105051095, LOC105031960, LOC105059613, LOC105044177, LOC105048130, LOC105033406, LOC105041157, LOC105048995, LOC105051452, LOC105059574, LOC105036211,
LOC105035490, LOC105048905, LOC105043417, LOC105056471, LOC105043788, LOC105041342, LOC105051389, LOC105060353, LOC105053099, LOC105047681, LOC105061409, LOC105059180, LOC105058519, LOC105052904, LOC105046363, LOC105057332, LOC105051586, LOC105043484, LOC105058860, LOC105050013, LOC105039696, LOC105040868, LOC105039535, LOC105039021, LOC105059485,
LOC105057610, LOC105037903, LOC105036072, LOC105041544, LOC105047952, LOC105043880, LOC105057811, LOC105035117, LOC105058927, LOC105051941, LOC105051801, LOC105049685, LOC105039888, LOC105036452, LOC105037499, LOC105057033, LOC105042283, LOC105049272, LOC105060002, LOC105044822, LOC105052453, LOC105059779, LOC105041596, LOC105042591, LOC105049234,
LOC105050593, LOC105057844, LOC105052559, LOC105038913, LOC105041547, LOC105033727, LOC105040948, LOC105058911, LOC105034535, LOC105036886, LOC105053279, LOC105057887, LOC105050124, LOC105043279, LOC105034635, LOC105041539, LOC105038196, LOC105049875, LOC105038239, LOC105051746, LOC105056021, LOC105044944, LOC105056337, LOC105040441, LOC105042001,
LOC105044619, LOC105044962, LOC105054805, LOC105038548, LOC105045382, LOC105032435, LOC105059246, LOC105053500, LOC105052318, LOC105040365, LOC105042518, LOC105058579, LOC105049228, LOC105045076, LOC105055340, LOC105045294, LOC105059087, LOC105060430, LOC105055727, LOC105044363, LOC105039451, LOC105057891, LOC105038712, LOC105057186, LOC105045663,
LOC105033786, LOC105045402, LOC105032575, LOC105056273, LOC105048733, LOC105032822, LOC105035458, LOC105042300, LOC105057819, LOC105050308, LOC105049684, LOC105058568, LOC105031976, LOC105055234, LOC105047220, LOC105039072, LOC105040709, LOC105059641, LOC105046418, LOC105038205, LOC105061074, LOC105040100, LOC105060845, LOC105043244, LOC105042524,
LOC105054920, LOC105055965, LOC105053327, LOC105046042, LOC105047942, LOC105059343, LOC105059724, LOC105056646, LOC105060648, LOC105045302, LOC105042387, LOC105055102, LOC105058958, LOC105061133, LOC105051504, LOC105050271, LOC105058058, LOC105057986, LOC105052715, LOC105058007, LOC105048479, LOC105040921, LOC105048265, LOC105040840, LOC105036705,
LOC105049080, LOC105056674, LOC105048485, LOC105048514, LOC105058135, LOC105051799, LOC105056831, LOC105034977, LOC105041092, LOC105059787, LOC105035176, LOC105037063, LOC105036540, LOC105046036, LOC105038889, LOC105039236, LOC105052888, LOC105036141, LOC105049136, LOC105053791, LOC105039056, LOC105040049, LOC105053918, LOC105035122, LOC105049496,
LOC105049086, LOC105056879, LOC105061580, LOC105045491, LOC105060457, LOC105054459, LOC105035466, LOC105047752, LOC105049392, LOC105033764, LOC105052990, LOC105058834, LOC105034236, LOC105054286, LOC105059197, LOC105055919, LOC105052481, LOC105039271, LOC105052860, LOC105050918, LOC105046547, LOC105036124, LOC105055719, LOC105061417, LOC105044646,
LOC105055822, LOC105058903, LOC105043804, LOC105038413, LOC105059174, LOC105060306, LOC105051943, LOC105035427, LOC105043185, LOC105046973, LOC105058764, LOC105035429, LOC105050885, LOC105053111, LOC105053346, LOC105040915, LOC105055257, LOC105054522, LOC105042641, LOC105050365, LOC105039884, LOC105051837, LOC105045263, LOC105048478, LOC105060775,
LOC105047039, LOC105039270, LOC105049694, LOC105040934, LOC105058352, LOC105050980, LOC105061567, LOC105041899, LOC105061563, LOC105045697, LOC105047175, LOC105046976, LOC105037743, LOC105049209, LOC105035815, LOC105049298, LOC105053054, LOC105058237, LOC105044556, LOC105059445, LOC105054480, LOC105051851, LOC105048420, LOC105060147, LOC105033484,
LOC105054132, LOC105055659, LOC105046750, LOC105035599, LOC105058190, LOC105061145, LOC105053854, LOC105041086, LOC105057638, LOC105042133, LOC105057601, LOC105056619, LOC105039578, LOC105061577, LOC105044184, LOC105053309, LOC105046452, LOC105050164, LOC105045869, LOC105046246, LOC105057779, LOC105058491, LOC105038995, LOC105036944, LOC105034059,
LOC105045234, LOC105041799, LOC105059936, LOC105050221, LOC105035966, LOC105033407, LOC105061511, LOC105048963, LOC105061569, LOC105049850, LOC105043201, LOC105052219, LOC105039950, LOC105033819, LOC105049407, LOC105052985, LOC105052974, LOC105055232, LOC105032233, LOC105056469, LOC105047851, LOC105040669, LOC105048715, LOC105058512, LOC105055309,
LOC105056958, LOC105035754, LOC105033840, LOC105053153, LOC105057035, LOC105053369, LOC105035404, LOC105034537, LOC105054079, LOC105043624, LOC105036999, LOC105048062, LOC105047210, LOC105046417, LOC105056388, LOC105054219, LOC105047050, LOC105043811, LOC105035943, LOC105039424, LOC105055926, LOC105047494, LOC105047260, LOC105044580, LOC105032529,
LOC105044459, LOC105040860, LOC105054722, LOC105048367, LOC105060358, LOC105048086, LOC105047786, LOC105046858, LOC105037642, LOC105053351, LOC105047108, LOC105041850, LOC105034018, LOC105043073, LOC105035066, LOC105057058, LOC105056351, LOC105059911, LOC105041298, LOC105054701, LOC105059442, LOC105033918, LOC105049666, LOC105035436, LOC105043126,
LOC105059405, LOC105057479, LOC105034739, LOC105043088, LOC105040803, LOC105036915, LOC105037287, LOC105038438, LOC105048595, LOC105038825, LOC105033260, LOC105058201, LOC105055442, LOC105061583, LOC105055492, LOC105060677, LOC105056147, LOC105060592, LOC105048392, LOC105044172, LOC105043467, LOC105049344, LOC105043942, LOC105046216, LOC105048146,
LOC105039372, LOC105058740, LOC105059178, LOC105043014, LOC105052365, LOC105051097, LOC105056400, LOC105044408, LOC105043399, LOC105037023, LOC105039255, LOC105059392, LOC105054149, LOC105035555, LOC105041682, LOC105053303, LOC105037846, LOC105038826, LOC105043123, LOC105042012, LOC105052821, LOC105036489, LOC105036962, LOC105049337, LOC105035799,
LOC105057339, LOC105040046, LOC105052064, LOC105047249, LOC105041848, LOC105054124, LOC105039291, LOC105035222, LOC105054917, LOC105056023, LOC105047451, LOC105046326, LOC105046729, LOC105043973, LOC105034285, LOC105058527, LOC105040354, LOC105048750, LOC105059409, LOC105049587, LOC105045338, LOC105032703, LOC105041438, LOC105033368, LOC105035581,
LOC105055843, LOC105044004, LOC105053777, LOC105039702, LOC105056712, LOC105049916, LOC105056282, LOC105043750, LOC105034914, LOC105033827, LOC105048716, LOC105055806, LOC105045347, LOC105056797, LOC105045079, LOC105054162, LOC105055059, LOC105053079, LOC105046406, LOC105044496, LOC105059211, LOC105042050, LOC105041318, LOC105049801, LOC105059136,
LOC105033424, LOC105060124, LOC105038161, LOC105044562, LOC105039443, LOC105044900, LOC105047930, LOC105037379, LOC105052526, LOC105056734, LOC105049092, LOC105032334, LOC105041077, LOC105049052, LOC105035583, LOC105055380, LOC105045264, LOC105036914, LOC105040522, LOC105053548, LOC105051496, LOC105044277, LOC105034963, LOC105034212, LOC105044170,
LOC105047424, LOC105050617, LOC105056703, LOC105039254, LOC105051605, LOC105039368, LOC105060682, LOC105058442, LOC105050773, LOC105059554, LOC105054817, LOC105032313, LOC105057039, LOC105033455, LOC105042442, LOC105056106, LOC105055874, LOC105058169, LOC105057170, LOC105040928, LOC105033446, LOC105055548, LOC105051172, LOC105053461, LOC105059010,
LOC105045886, LOC105046100, LOC105047843, LOC105046357, LOC105046895, LOC105052106, LOC105042733, LOC105057840, LOC105045513, LOC105040912, LOC105033005, LOC105033451, LOC105035928, LOC105043992, LOC105034916, LOC105048250, LOC105045996, LOC105037011, LOC105054673, LOC105060629, LOC105041831, LOC105045045, LOC105045423, LOC105047900, LOC105053995,
LOC105059517, LOC105059317, LOC105048404, LOC105056736, LOC105041269, LOC105046819, LOC105040993, LOC105056657, LOC105059273, LOC105054532, LOC105043755, LOC105051947, LOC105036011, LOC105042604, LOC105056414, LOC105039866, LOC105044947, LOC105035414, LOC105051215, LOC105040838, LOC105038141, LOC105048499, LOC105056346, LOC105057020, LOC105054675,
LOC105046568, LOC105042969, LOC105058571, LOC105037965, LOC105042745, LOC105035276, LOC105042938, LOC105055768, LOC105032129, LOC105057065, LOC105042704, LOC105038421, LOC105033573, LOC105038678, LOC105045913, LOC105049469, LOC105045650, LOC105032159, LOC105049713, LOC105038512, LOC105057964, LOC105059801, LOC105035983, LOC105044131, LOC105040451,
LOC105052181, LOC105060415, LOC105038763, LOC105058919, LOC105033471, LOC105041844, LOC105034402, LOC105055181, LOC105049581, LOC105057598, LOC105033513, LOC105053259, LOC105058165, LOC105061069, LOC105034695, LOC105055811, LOC105045358, LOC105047353, LOC105051446, LOC105032244, LOC105045160, LOC105057698, LOC105033400, LOC105038876, LOC105059406,
LOC105035829, LOC105044640, LOC105053188, LOC105038861, LOC105041832, LOC105051013, LOC105056293, LOC105041276, LOC105041743, LOC105055280, LOC105037181, LOC105045191, LOC105035580, LOC105057092, LOC105037641, LOC105032825, LOC105039370, LOC105060155, LOC105055526, LOC105033985, LOC105058299, LOC105045089, LOC105039298, LOC105040527, LOC105045457,
LOC105039014, LOC105040467, LOC105034380, LOC105052619, LOC105043453, TRNAP-AGG, LOC105049063, LOC105043596, LOC105040300, LOC105050839, LOC105055963, LOC105044164, LOC105033520, LOC105038084, LOC105031938, LOC105040016, LOC105032047, LOC105035485, LOC105045894, LOC105033361, LOC105057435, LOC105044645, LOC105055368, LOC105044121, LOC105033524,
LOC105057351, LOC105060463, LOC105045464, LOC105035780, LOC105051362, LOC105060822, LOC105040937, LOC105056684, LOC105054344, LOC105048888, LOC105056253, LOC105050677, LOC105047436, LOC105040222, LOC105059213, LOC105036658, LOC105033830, LOC105039001, LOC105041774, LOC105052928, LOC105049119, LOC105055064, LOC105037169, LOC105053980, LOC105033140,
LOC105047450, LOC105049553, LOC105040493, LOC105044642, LOC105056913, LOC105033677, LOC105046681, LOC105046424, LOC105032124, LOC105044422, LOC105058617, LOC105038688, LOC105033187, LOC105041383, LOC105051786, LOC105057589, LOC105036473, LOC105033046, LOC105051031, LOC105050989, LOC105040419, LOC105050413, LOC105036626, LOC105041460, LOC105061422,
LOC105054136, LOC105050863, LOC105053610, LOC105032574, LOC105042468, LOC105043866, LOC105037309, LOC105054463, LOC105052824, LOC105050998, LOC105032143, LOC105052168, LOC105041284, LOC105048389, LOC105052062, LOC105053769, LOC105055042, LOC105039396, LOC105050049, LOC105051525, LOC105052936, LOC105047813, LOC105048677, LOC105052030, LOC105048168,
LOC105034283, LOC105038773, LOC105031977, LOC105056404, LOC105056155, LOC105059020, LOC105033031, LOC105045895, LOC105059958, LOC105037205, LOC105045800, LOC105061557, LOC105039687, LOC105046621, LOC105055346, LOC105048933, LOC105048634, LOC105061458, LOC105037518, LOC105042943, LOC105044486, LOC105046244, LOC105048318, LOC105056837, LOC105059015,
LOC105044675, LOC105042987, LOC105044575, LOC105035297, LOC105052488, LOC105043415, LOC105055491, LOC105048429, LOC105048883, LOC105034976, LOC105033134, LOC105055338, LOC105058386, LOC105053638, LOC105048756, LOC105055353, LOC105051570, LOC105037368, LOC105042880, LOC105042638, LOC105061292, LOC105051775, LOC105035950, LOC105045957, LOC105052358,
LOC105058971, LOC105055502, LOC105037894, LOC105050905, LOC105054114, LOC105044595, LOC105039722, LOC105049261, LOC105053621, LOC105038200, LOC105052716, LOC105039982, LOC105047219, LOC105045582, LOC105034202, LOC105048834, LOC105055924, LOC105035541, LOC105034071, LOC105057447, LOC105044042, LOC105041611, LOC105049532, LOC105040376, LOC105044319,
LOC105042160, LOC105053537, LOC105054595, LOC105043114, LOC105061502, LOC105049926, LOC105049866, LOC105061497, LOC105051291, LOC105035810, LOC105059227, LOC105057738, LOC105039563, LOC105053864, LOC105046222, LOC105037390, LOC105051105, LOC105056126, LOC105043019, LOC105056868, LOC105033758, LOC105039391, LOC105035327, LOC105042095, LOC105051037,
LOC105040379, LOC105050793, LOC105056198, LOC105050969, LOC105032383, LOC105041153, LOC105032267, LOC105053056, LOC105051924, LOC105038999, LOC105052776, LOC105044481, LOC105052141, LOC105039970, LOC105059057, LOC105035573, LOC105039922, LOC105047068, LOC105042507, LOC105046444, LOC105054547, LOC105044708, LOC105042489, LOC105050879, LOC105035044,
LOC105042046, LOC105035740, LOC105042174, LOC105043665, LOC105046624, LOC105048165, LOC105060392, LOC105047850, LOC105041411, LOC105039968, LOC105055894, LOC105042945, LOC105056510, LOC105038201, LOC105048322, LOC105058495, LOC105055188, LOC105034547, LOC105049821, LOC105058836, LOC105048859, LOC105051839, LOC105033815, LOC105052793, LOC105047739,
LOC105046969, LOC105039388, LOC105036975, LOC105053373, LOC105058116, LOC105055118, LOC105042603, LOC105053660, LOC105048298, LOC105059157, LOC105039663, LOC105053499, LOC105061515, LOC105045562, LOC105035854, LOC105060461, LOC105042406, LOC105039654, LOC105042080, LOC105051945, LOC105035596, LOC105059531, LOC105060087, LOC105056986, LOC105043220,
LOC105051819, LOC105054191, LOC105058715, LOC105035729, LOC105059042, LOC105055132, LOC105036073, LOC105060131, LOC105034921, LOC105042201, LOC105043200, LOC105050229, LOC105040991, LOC105045004, LOC105036840, LOC105043948, LOC105035169, LOC105045833, LOC105055233, LOC105057102, LOC105033656, LOC105053803, LOC105039753, LOC105037575, LOC105055903,
LOC105057091, LOC105055543, LOC105046885, LOC105040303, TRNAE-CUC, LOC105041519, LOC105057200, LOC105058191, LOC105035900, LOC105045359, LOC105050115, LOC105045172, LOC105038975, LOC105056696, LOC105049372, LOC105051773, LOC105033757, LOC105035448, LOC105047700, LOC105032113, LOC105042592, LOC105044432, LOC105060521, LOC105051834, LOC105043334,
TRNAA-AGC, LOC105040766, LOC105057809, LOC105040740, LOC105044782, LOC105060125, LOC105050893, LOC105048364, LOC105041994, LOC105059563, LOC105056167, LOC105039838, LOC105057073, LOC105056921, LOC105043968, LOC105035700, LOC105046775, LOC105037564, LOC105048989, LOC105057958, LOC105043400, LOC105035146, LOC105041536, LOC105059728, LOC105034566,
LOC105033282, LOC105046182, LOC105039090, LOC105043307, LOC105039482, LOC105043937, LOC105055445, LOC105042860, LOC105032254, LOC105037277, LOC105036942, LOC105046531, LOC105032756, LOC105042726, LOC105033589, LOC105058712, LOC105052566, LOC105056101, LOC105056504, LOC105049908, LOC105059005, LOC105058802, LOC105051774, LOC105051356, LOC105046978,
LOC105048279, LOC105042274, LOC105050157, LOC105051225, LOC105059183, LOC105042341, LOC105039859, LOC105053609, LOC105051505, LOC105050177, LOC105054768, LOC105042423, LOC105060756, LOC105048833, LOC105032502, LOC105048486, LOC105033379, LOC105038924, LOC105059836, LOC105036111, LOC105046599, LOC105057861, LOC105035743, LOC105040026, LOC105046260,
LOC105054082, LOC105036566, LOC105039489, LOC105038221, LOC105043650, LOC105059545, LOC105039999, LOC105040903, LOC105044695, LOC105038837, LOC105056123, LOC105059603, LOC105053868, LOC105032027, LOC105057607, LOC105044934, LOC105034727, LOC105061467, LOC105035272, LOC105049375, LOC105038338, LOC105052437, LOC105047452, LOC105033615, LOC105048414,
TRNAT-UGU, LOC105040506, LOC105058882, LOC105049354, LOC105045296, LOC105048882, LOC105045078, LOC105044109, LOC105036889, LOC105058832, LOC105046722, LOC105050618, LOC105052659, LOC105056461, LOC105044861, LOC105048937, LOC105038866, LOC105059425, LOC105048482, LOC105052664, LOC105043993, LOC105040620, LOC105051891, LOC105043384, LOC105044866,
LOC105060426, LOC105046069, LOC105058779, LOC105045881, LOC105051385, LOC105039198, LOC105038428, LOC105050267, LOC105048011, LOC105041109, LOC105049162, LOC105036504, LOC105032612, LOC105040864, LOC105039953, LOC105033505, LOC105037082, LOC105055016, LOC105050614, LOC105056150, LOC105037244, LOC105032597, LOC105056089, LOC105042247, LOC105040638,
LOC105042665, LOC105040158, LOC105047825, LOC105031968, LOC105034027, LOC105042298, LOC105052268, LOC105041707, LOC105043171, LOC105032745, LOC105057944, LOC105040770, LOC105039611, LOC105050895, LOC105039393, LOC105057293, LOC105043858, LOC105045967, LOC105035762, LOC105041618, LOC105039748, LOC105037711, LOC105036057, LOC105040000, LOC105034994,
LOC105035061, LOC105037167, LOC105058804, LOC105035612, LOC105052907, LOC105058156, LOC105042908, LOC105044687, LOC105045112, LOC105056274, LOC105035982, LOC105053017, LOC105047548, LOC105048620, LOC105050006, LOC105041617, LOC105056326, LOC105051089, LOC105055943, LOC105051166, LOC105047575, LOC105053108, LOC105057701, LOC105033115, LOC105039440,
LOC105051640, LOC105040136, LOC105049015, LOC105037590, LOC105038588, LOC105043341, LOC105043239, LOC105036877, LOC105043357, LOC105052638, LOC105043782, LOC105038328, LOC105051885, LOC105033578, LOC105059654, LOC105056250, LOC105061046, LOC105036367, LOC105054181, LOC105035760, LOC105060621, LOC105049925, LOC105044688, LOC105033538, LOC105034276,
LOC105043154, LOC105033852, LOC105040076, LOC105041708, LOC105046218, LOC105033935, LOC105041704, LOC105038313, LOC105038962, LOC105032238, LOC105054797, LOC105041394, LOC105034425, LOC105033774, LOC105040484, LOC105053883, LOC105053307, LOC105056426, LOC105033299, LOC105041631, LOC105061090, LOC105060271, LOC105052550, LOC105035262, LOC105034327,
LOC105059691, LOC105037970, LOC105042403, LOC105054672, LOC105042976, LOC105061188, LOC105042330, LOC105044424, LOC105034184, LOC105049233, LOC105053904, LOC105058863, LOC105042189, LOC105051426, LOC105047665, LOC105036551, LOC105057725, LOC105041403, LOC105035906, LOC105060418, LOC105046651, LOC105033438, LOC105059321, LOC105034286, LOC105051096,
LOC105051754, LOC105043174, LOC105057889, LOC105043252, LOC105058534, LOC105054721, LOC105053827, LOC105033181, LOC105034949, LOC105046348, LOC105044781, LOC105050553, LOC105039787, LOC105060794, LOC105048644, LOC105046206, LOC105044259, LOC105042332, LOC105038348, LOC105033502, LOC105058439, LOC105047660, LOC105052961, LOC105043802, LOC105041504,
LOC105036371, LOC105039788, LOC105039496, LOC105050754, LOC105053757, LOC105044757, LOC105045990, LOC105056533, LOC105052008, LOC105038626, LOC105053018, LOC105035492, LOC105044917, LOC105047898, LOC105036345, LOC105041217, LOC105049971, LOC105034512, LOC105057426, LOC105054563, LOC105060923, LOC105046329, LOC105035106, LOC105053884, LOC105035059,
LOC105054723, LOC105039783, LOC105048980, LOC105061469, LOC105060490, LOC105045265, LOC105038011, LOC105051966, LOC105051174, LOC105050091, LOC105060308, LOC105054578, LOC105058659, LOC105046011, LOC105045130, LOC105046845, LOC105058841, LOC105040047, LOC105059349, LOC105046009, LOC105039897, LOC105059039, LOC105045204, LOC105046134, LOC105053994,
LOC105051869, LOC105055593, LOC105061522, LOC105032230, LOC105057550, LOC105037057, LOC105034288, LOC105049032, LOC105049815, LOC105056096, LOC105055456, LOC105049504, LOC105035431, LOC105056015, LOC105058806, LOC105050163, LOC105043489, LOC105059923, LOC105056828, LOC105059513, LOC105059055, LOC105033915, LOC105044914, LOC105051809, LOC105051610,
LOC105061229, LOC105057015, LOC105037384, LOC105051100, LOC105049470, LOC105051196, LOC105049905, LOC105044591, LOC105036248, LOC105043648, LOC105058220, LOC105039296, LOC105056759, LOC105045526, LOC105054354, LOC105041189, LOC105052241, LOC105058372, LOC105058034, LOC105048544, LOC105041378, LOC105041636, LOC105050613, LOC105041577, LOC105052468,
LOC105042968, LOC105054401, LOC105058906, LOC105042024, LOC105056216, LOC105051405, LOC105053881, LOC105049500, LOC105038003, LOC105039100, LOC105061250, LOC105056151, LOC105041457, LOC105050964, LOC105048441, LOC105047882, LOC105038968, LOC105047014, LOC105040363, LOC105054982, LOC105049935, LOC105051323, LOC105038529, LOC105048390, LOC105049088,
LOC105053855, LOC105057450, LOC105052105, LOC105052060, LOC105040031, LOC105044664, LOC105033358, LOC105058847, LOC105044053, LOC105032220, LOC105035497, LOC105050660, LOC105049246, LOC105054019, LOC105057472, LOC105058303, LOC105037702, LOC105059078, LOC105055658, LOC105047617, LOC105034122, LOC105046830, LOC105056687, LOC105049578, LOC105032565
